Propanoate degradation in Conexibacter arvalis

Class: Organic acid metabolism. Proteins placed by automatic annotation (unreviewed entries).

Member: aconitate hydratase (EC 4.2.1.3). Genes: BDZ31_002880 (A0A840IGB9)
  citrate = D-threo-isocitrate [RHEA:10336]
Member: 3-isopropylmalate dehydratase (EC 4.2.1.33). Genes: leuC (BDZ31_003277, A0A840IFP7)
  (2R,3S)-3-isopropylmalate = (2S)-2-isopropylmalate [RHEA:32287]
